Vancomycin resistance - Lactiplantibacillus brownii
KEGG pathway lbs01502
Organism: Lactiplantibacillus brownii (Prokaryotes > Bacteria > Bacilli > Lactiplantibacillus)
The steps and any description are KEGG's general ones. This genome's genes are matched to them by orthology.
Only part of this genome's gene assignments is listed here.
Class: Human Diseases > Drug resistance: antimicrobial

[Genes]
- mraY (MH1LPH_16320): phospho-N-acetylmuramoyl-pentapeptide-transferase [K01000; EC 2.7.8.13]
- alr (MH1LPH_04100): alanine racemase [K01775; EC 5.1.1.1]
- ddl (MH1LPH_18660): D-alanine-D-alanine ligase [K01921; EC 6.3.2.4]
- murF (MH1LPH_04070): UDP-N-acetylmuramoyl-tripeptide--D-alanyl-D-alanine ligase [K01929; EC 6.3.2.10]
- murG (MH1LPH_16300): UDP-N-acetylglucosamine--N-acetylmuramyl-(pentapeptide) pyrophosphoryl-undecaprenol N-acetylglucosamine transferase [K02563; EC 2.4.1.227]
- dacB (MH1LPH_08170): zinc D-Ala-D-Ala carboxypeptidase [K07260; EC 3.4.17.14]
- aad (MH1LPH_05790): zinc D-Ala-D-Ala dipeptidase [K08641; EC 3.4.13.22]
